Selenocysteinyl-tRNA(Sec) biosynthesis in Scopus umbretta

Class: Aminoacyl-tRNA biosynthesis. Proteins placed by automatic annotation (unreviewed entries).

Sub-pathway: selenocysteinyl-tRNA(Sec) from L-seryl-tRNA(Sec) (archaeal/eukaryal route)
Step 2 of 2: O-phospho-L-seryl-tRNA(Sec):L-selenocysteinyl-tRNA synthase (EC 2.9.1.2). Genes: Sepsecs (SCOUMB_R03618, A0A7L4HV58)
  O-phospho-L-seryl-tRNA(Sec) + selenophosphate + H2O = L-selenocysteinyl-tRNA(Sec) + 2 phosphate [RHEA:25041]
